L-lysine degradation via saccharopine pathway in Drosophila ananassae

Class: Amino-acid degradation. Proteins placed by automatic annotation (unreviewed entries).

Sub-pathway: glutaryl-CoA from L-lysine
Step 1 of 6: saccharopine dehydrogenase (NADP(+), L-lysine-forming) (EC 1.5.1.8); saccharopine dehydrogenase (NAD(+), L-glutamate-forming) (EC 1.5.1.9). Genes: Dana\GF22842 (GF22842, B3MV19)
  L-saccharopine + NADP(+) + H2O = L-lysine + 2-oxoglutarate + NADPH + H(+) [RHEA:19373]
  L-saccharopine + NAD(+) + H2O = (S)-2-amino-6-oxohexanoate + L-glutamate + NADH + H(+) [RHEA:24520]

Not placed at a step:
Other members. Genes: Dana\GF16855 (GF16855, B3LXD5)
